# Fructose and mannose metabolism - Pseudorhizobium flavum
KEGG pathway rfv00051
Organism: Pseudorhizobium flavum (Prokaryotes > Bacteria > Alphaproteobacteria > Pseudorhizobium)
The steps and any description are KEGG's general ones. This genome's genes are matched to them by orthology.
Only part of this genome's gene assignments is listed here.
Class: Metabolism > Carbohydrate metabolism

[GDP-D-Rha biosynthesis, GDP-Man => GDP-D-Rha (module M01018, complete in this genome)]
Step 1: GDP-mannose => GDP-4-dehydro-6-deoxy-D-mannose. GDP-mannose <=> GDP-4-dehydro-6-deoxy-D-mannose + H2O (R00888, EC 4.2.1.47). Catalysed by GDPmannose 4,6-dehydratase: RFYW14_04608.
Step 2: GDP-4-dehydro-6-deoxy-D-mannose <=> GDP-6-deoxy-D-mannose. GDP-6-deoxy-D-mannose + NAD+ <=> GDP-4-dehydro-6-deoxy-D-mannose + NADH + H+ (R03397, EC 1.1.1.281). Catalysed by GDP-4-dehydro-6-deoxy-D-mannose reductase: RFYW14_04607. Alternatively: GDP-6-deoxy-D-mannose + NADP+ <=> GDP-4-dehydro-6-deoxy-D-mannose + NADPH + H+ (R03399, EC 1.1.1.281). Catalysed by GDP-4-dehydro-6-deoxy-D-mannose reductase: RFYW14_04607.

[GDP-Man biosynthesis, Man => GDP-Man (module M01015, partly present)]
Step 1: D-Mannose => D-Mannose 6-phosphate. Reaction R01326.
Step 2: D-Mannose 6-phosphate <=> D-Mannose 1-phosphate (R01818, EC 5.4.2.8). Catalysed by phosphomannomutase: RFYW14_00578.
Step 3: D-Mannose 1-phosphate => GDP-mannose. GTP + D-Mannose 1-phosphate <=> Diphosphate + GDP-mannose (R00885, EC 2.7.7.13). Catalysed by mannose-1-phosphate guanylyltransferase: RFYW14_02835.

[Further reactions]
D-Fructose => D-Fructose 6-phosphate. ATP + D-Fructose <=> ADP + D-Fructose 6-phosphate (R00760, EC 2.7.1.4). Catalysed by fructokinase: RFYW14_00340.
D-Fructose 6-phosphate => D-Fructose 1,6-bisphosphate. ATP + D-Fructose 6-phosphate <=> ADP + D-Fructose 1,6-bisphosphate (R00756, EC 2.7.1.11). Catalysed by 6-phosphofructokinase 2: RFYW14_03647.
D-Fructose 6-phosphate <=> D-Fructose 1,6-bisphosphate. Diphosphate + D-Fructose 6-phosphate <=> Orthophosphate + D-Fructose 1,6-bisphosphate (R00764, EC 2.7.1.90). Catalysed by diphosphate-dependent phosphofructokinase: RFYW14_02241.
D-Fructose 1,6-bisphosphate <=> D-Glyceraldehyde 3-phosphate. D-Fructose 1,6-bisphosphate <=> Glycerone phosphate + D-Glyceraldehyde 3-phosphate (R01068, EC 4.1.2.13). Catalysed by fructose-bisphosphate aldolase, class I: RFYW14_02738.
D-Glyceraldehyde 3-phosphate <=> Glycerone phosphate (R01015, EC 5.3.1.1). Catalysed by triosephosphate isomerase (TIM): RFYW14_01817.
D-Fructose 1-phosphate <=> Glycerone phosphate + D-Glyceraldehyde (R02568, EC 4.1.2.13). Catalysed by fructose-bisphosphate aldolase, class I: RFYW14_02738.
D-Mannose => D-Mannose 6-phosphate. Protein N(pi)-phospho-L-histidine + D-Mannose <=> Protein histidine + D-Mannose 6-phosphate (R02630, EC 2.7.1.191). Catalysed by mannose PTS system EIIA component: RFYW14_03745.
L-Rhamnonate => 2-Dehydro-3-deoxy-L-rhamnonate. L-Rhamnonate <=> 2-Dehydro-3-deoxy-L-rhamnonate + H2O (R03774, EC 4.2.1.90). Catalysed by L-rhamnonate dehydratase: RFYW14_03823.
2-Dehydro-3-deoxy-L-rhamnonate => 2,4-Diketo-3-deoxy-L-fuconate. 2-Dehydro-3-deoxy-L-rhamnonate + NAD+ <=> 2,4-Diketo-3-deoxy-L-fuconate + NADH + H+ (R11339, EC 1.1.1.401). Catalysed by 2-dehydro-3-deoxy-L-rhamnonate dehydrogenase (NAD+): RFYW14_03817.
2,4-Diketo-3-deoxy-L-fuconate => (S)-Lactate. 2,4-Diketo-3-deoxy-L-fuconate + H2O <=> (S)-Lactate + Pyruvate (R10691, EC 3.7.1.26). Catalysed by 2,4-didehydro-3-deoxy-L-rhamnonate hydrolase: RFYW14_03728.
alpha-D-Glucose <=> D-Fructose (R00878, EC 5.3.1.5). Catalysed by xylose isomerase: xylA (RFYW14_02911).
L-Fuconate => 2-Dehydro-3-deoxy-L-fuconate. L-Fuconate <=> 2-Dehydro-3-deoxy-L-fuconate + H2O (R03688, EC 4.2.1.68). Catalysed by L-fuconate dehydratase: RFYW14_00413.
2-Dehydro-3-deoxy-L-fuconate => 2,4-Diketo-3-deoxy-L-fuconate. 2-Dehydro-3-deoxy-L-fuconate + NAD+ <=> 2,4-Diketo-3-deoxy-L-fuconate + NADH + H+ (R10690, EC 1.1.1.434). Catalysed by 2-dehydro-3-deoxy-L-fuconate 4-dehydrogenase: RFYW14_00414, RFYW14_03981.
Mannitol <=> D-Fructose. Mannitol + NAD+ <=> D-Fructose + NADH + H+ (R00868, EC 1.1.1.67). Catalysed by mannitol 2-dehydrogenase: RFYW14_02936.
D-Mannitol 1-phosphate <=> Mannitol. D-Mannitol 1-phosphate + H2O <=> Mannitol + Orthophosphate (R02167, EC 3.1.3.22). Catalysed by mannitol-1-/sugar-/sorbitol-6-phosphatase: RFYW14_02077.

[Modules complete in this genome]
GDP-D-Rha biosynthesis, GDP-Man => GDP-D-Rha (M01018)
